One subsystem of AGORA2 Actinomyces naeslundii ERR2221356, a genome-scale metabolic model of Actinomyces naeslundii ERR2221356, version 2.01: 10 reactions and 11 genes.

1. 5aizc decarboxylase, EC 4.1.1.21
   5-amino-1-(5-phospho-D-ribosyl)imidazole-4-carboxylate + H+ -> 5-amino-1-(5-phospho-D-ribosyl)imidazole + CO2  (cytosol)
   Genes: (ERR2221356.contigs.RAST.CDS.230 and ERR2221356.contigs.RAST.CDS.229) or ERR2221356.contigs.RAST.CDS.229 or ERR2221356.contigs.RAST.CDS.230
   MetaNetX MNXR81638

2. Adenosine Deaminase, EC 3.5.4.4
   Adenosine + H2O + H+ -> Inosine + Ammonium  (cytosol)
   Genes: ERR2221356.contigs.RAST.CDS.2008
   Rhea 24411; KEGG R01560; MetaNetX MNXR95432

3. Purine-Nucleoside Phosphorylase (Inosine), EC 2.4.2.1, 2.4.2.15
   Inosine + phosphate <-> Hypoxanthine + alpha-D-Ribose 1-phosphate  (cytosol)
   Genes: ERR2221356.contigs.RAST.CDS.1365 or ERR2221356.contigs.RAST.CDS.2588 or ERR2221356.contigs.RAST.CDS.2263
   Rhea 27649; KEGG R01863; MetaNetX MNXR103347

4. Purine-Nucleoside Phosphorylase (Deoxyinosine), EC 2.4.2.1, 2.4.2.4
   Deoxyinosine + phosphate <-> 2-Deoxy-D-ribose 1-phosphate + Hypoxanthine  (cytosol)
   Genes: ERR2221356.contigs.RAST.CDS.2588 or ERR2221356.contigs.RAST.CDS.2263 or ERR2221356.contigs.RAST.CDS.1365
   Rhea 27753; KEGG R02748; MetaNetX MNXR103348

5. Purine-Nucleoside Phosphorylase (Deoxyadenosine), EC 2.4.2.1
   2-deoxyadenosine + phosphate <-> 2-Deoxy-D-ribose 1-phosphate + Adenine  (cytosol)
   Genes: ERR2221356.contigs.RAST.CDS.1365 or ERR2221356.contigs.RAST.CDS.2263 or ERR2221356.contigs.RAST.CDS.2588
   Rhea 27745; KEGG R02557; MetaNetX MNXR103344

6. Purine-Nucleoside Phosphorylase (Deoxyguanosine), EC 2.4.2.1, 2.4.2.4
   Deoxyguanosine + phosphate <-> 2-Deoxy-D-ribose 1-phosphate + Guanine  (cytosol)
   Genes: ERR2221356.contigs.RAST.CDS.1365 or ERR2221356.contigs.RAST.CDS.2263 or ERR2221356.contigs.RAST.CDS.2588
   Rhea 27741; KEGG R01969; MetaNetX MNXR103346

7. Purine-Nucleoside Phosphorylase (Guanosine), EC 2.4.2.1, 2.4.2.15
   Guanosine + phosphate <-> Guanine + alpha-D-Ribose 1-phosphate  (cytosol)
   Genes: ERR2221356.contigs.RAST.CDS.1365 or ERR2221356.contigs.RAST.CDS.2588 or ERR2221356.contigs.RAST.CDS.2263
   Rhea 13236; KEGG R02147; MetaNetX MNXR103345

8. allantoinase, EC 3.5.2.5
   Allantoin + H2O -> allantoate + H+  (cytosol)
   Genes: ERR2221356.contigs.RAST.CDS.1244
   MetaNetX MNXR81659

9. 5-Nucleotidase (IMP), EC 3.1.3.5, 3.1.3.99
   H2O + IMP -> Inosine + phosphate  (cytosol)
   Genes: ERR2221356.contigs.RAST.CDS.1587 or ERR2221356.contigs.RAST.CDS.1586 or ERR2221356.contigs.RAST.CDS.1588
   Rhea 27721; KEGG R01126; MetaNetX MNXR102030

10. Xanthine phosphoribosyltransferase, reversible, EC 2.4.2.22, 2.4.2.8
   Diphosphate + Xanthosine 5-phosphate <-> 5-Phospho-alpha-D-ribose 1-diphosphate + Xanthine  (cytosol)
   Genes: ERR2221356.contigs.RAST.CDS.1897
   MetaNetX MNXR70076

Subsystem: Purine catabolism